Organism: Capsicum annuum
Source: MapMan bin assignment (PLAZA 5.0)

Genes assigned to this bin (3):
- CAN.G874.77
- CAN.G1181.21
- CAN.G487.6

MapMan bin: RNA biosynthesis > transcriptional regulation > B3  transcription factor superfamily > transcription factor (LAV-VAL)
Identifier: 15.5.5.4
Parent bin: RNA biosynthesis > transcriptional regulation > B3  transcription factor superfamily
